Organism: Setaria italica
Source: PlantRegMap
Method: promoter scan with the factor's binding motif, no further support

Genes with the motif in their promoter (459):
Seita.9G164800, Seita.9G142700, Seita.6G035900, Seita.5G125200, Seita.5G411600, Seita.4G181000, Seita.6G119800, Seita.6G126900, Seita.6G093200, Seita.4G045800, Seita.8G159300, Seita.7G239400, Seita.1G073800, Seita.9G342900, Seita.1G098200, Seita.3G162700, Seita.9G035400, Seita.9G174200, Seita.8G155300, Seita.5G423700, Seita.1G040800, Seita.8G028000, Seita.7G197500, Seita.8G063700, Seita.8G079700,
Seita.5G190000, Seita.5G256300, Seita.3G082900, Seita.5G252500, Seita.5G006000, Seita.8G182500, Seita.4G257100, Seita.4G120900, Seita.3G000300, Seita.2G283600, Seita.1G164100, Seita.9G263800, Seita.2G092500, Seita.5G104900, Seita.5G445900, Seita.9G011200, Seita.9G092900, Seita.6G116300, Seita.2G252200, Seita.9G050100, Seita.5G029500, Seita.9G532000, Seita.9G078000, Seita.4G059800, Seita.8G016500,
Seita.2G032300, Seita.1G078600, Seita.1G186700, Seita.9G160100, Seita.5G341400, Seita.3G067500, Seita.5G373800, Seita.9G386600, Seita.8G048600, Seita.3G230300, Seita.7G090100, Seita.3G288900, Seita.4G286200, Seita.2G108300, Seita.J016800, Seita.J008700, Seita.2G366000, Seita.9G119300, Seita.3G142600, Seita.8G243000, Seita.9G414100, Seita.J026600, Seita.1G048700, Seita.9G372900, Seita.5G262500,
Seita.6G213800, Seita.9G039300, Seita.1G227300, Seita.5G283700, Seita.2G034400, Seita.6G096000, Seita.5G018300, Seita.1G117700, Seita.2G200300, Seita.8G253000, Seita.4G078600, Seita.3G262700, Seita.5G074700, Seita.3G268500, Seita.4G003600, Seita.2G009700, Seita.9G402700, Seita.7G053500, Seita.2G110400, Seita.6G242700, Seita.3G252500, Seita.9G086100, Seita.6G096700, Seita.3G055300, Seita.5G152400,
Seita.9G014000, Seita.8G135300, Seita.9G044000, Seita.1G167400, Seita.2G175200, Seita.7G308400, Seita.9G291600, Seita.2G085500, Seita.8G148600, Seita.2G084700, Seita.1G166100, Seita.9G506000, Seita.9G455500, Seita.6G181700, Seita.3G293000, Seita.1G077400, Seita.2G314100, Seita.9G402800, Seita.3G196400, Seita.6G130100, Seita.2G096000, Seita.7G281000, Seita.9G104300, Seita.9G045800, Seita.3G023000,
Seita.4G237000, Seita.6G214400, Seita.6G003900, Seita.4G276100, Seita.2G271200, Seita.9G174800, Seita.2G176300, Seita.4G120200, Seita.9G183200, Seita.6G107300, Seita.1G196500, Seita.1G179500, Seita.9G393100, Seita.7G179400, Seita.6G203600, Seita.2G274200, Seita.2G237200, Seita.4G169500, Seita.7G193100, Seita.4G143300, Seita.5G468000, Seita.6G096300, Seita.6G096100, Seita.3G274200, Seita.7G334000,
Seita.9G495700, Seita.6G105400, Seita.5G038400, Seita.6G203500, Seita.3G329500, Seita.1G293100, Seita.2G427500, Seita.2G285000, Seita.9G145300, Seita.5G093600, Seita.2G227100, Seita.5G300600, Seita.3G215700, Seita.2G166700, Seita.3G331600, Seita.6G095900, Seita.5G007900, Seita.2G140200, Seita.1G274000, Seita.2G429900, Seita.5G438900, Seita.8G160700, Seita.7G018300, Seita.9G384400, Seita.7G275200,
Seita.8G235200, Seita.2G058000, Seita.2G412100, Seita.2G230000, Seita.8G065300, Seita.9G322900, Seita.3G385900, Seita.5G193400, Seita.4G244400, Seita.7G295600, Seita.1G328400, Seita.1G142100, Seita.8G136400, Seita.4G127100, Seita.6G108700, Seita.3G039500, Seita.5G121800, Seita.1G172300, Seita.2G130000, Seita.3G329300, Seita.7G320100, Seita.7G019800, Seita.9G036500, Seita.9G561200, Seita.3G054100,
Seita.5G295000, Seita.3G198800, Seita.9G424600, Seita.1G254600, Seita.9G549800, Seita.3G057200, Seita.2G329700, Seita.9G257200, Seita.1G228900, Seita.9G140900, Seita.5G258800, Seita.9G187600, Seita.4G037800, Seita.1G151600, Seita.8G201600, Seita.7G151900, Seita.7G292200, Seita.2G181900, Seita.4G088800, Seita.1G001300, Seita.1G220200, Seita.4G247200, Seita.9G485100, Seita.3G008600, Seita.J007000,
Seita.6G028700, Seita.9G313200, Seita.4G206600, Seita.7G275600, Seita.9G049700, Seita.7G261400, Seita.1G208200, Seita.9G387200, Seita.2G434700, Seita.7G054100, Seita.5G177500, Seita.3G292600, Seita.3G165400, Seita.3G215600, Seita.9G096500, Seita.5G394300, Seita.7G267900, Seita.4G262400, Seita.4G156200, Seita.6G157200, Seita.9G440100, Seita.5G142300, Seita.1G103300, Seita.3G358400, Seita.2G056400,
Seita.5G050900, Seita.6G126100, Seita.9G224600, Seita.1G274900, Seita.2G436600, Seita.4G140400, Seita.7G061200, Seita.5G374100, Seita.3G189100, Seita.2G236600, Seita.6G241900, Seita.9G091700, Seita.3G182200, Seita.2G313200, Seita.1G086500, Seita.2G153600, Seita.1G018600, Seita.3G070800, Seita.2G091300, Seita.8G027200, Seita.9G290900, Seita.3G063800, Seita.4G027000, Seita.2G138700, Seita.3G331000,
Seita.3G077600, Seita.7G175500, Seita.1G361100, Seita.6G132400, Seita.2G317900, Seita.4G147800, Seita.4G078800, Seita.1G377000, Seita.1G348600, Seita.6G204700, Seita.3G181900, Seita.9G137000, Seita.4G044800, Seita.9G207300, Seita.3G292400, Seita.8G036200, Seita.4G017700, Seita.8G044900, Seita.6G197100, Seita.6G139800, Seita.2G006300, Seita.3G224100, Seita.8G060800, Seita.9G191000, Seita.7G286900,
Seita.4G287800, Seita.9G043100, Seita.2G085400, Seita.9G342800, Seita.5G006300, Seita.3G144400, Seita.3G190300, Seita.8G169100, Seita.7G130600, Seita.3G120500, Seita.3G225200, Seita.3G159900, Seita.2G164100, Seita.5G112600, Seita.5G153600, Seita.9G073800, Seita.7G087900, Seita.7G171900, Seita.2G038700, Seita.3G240100, Seita.2G182700, Seita.9G074400, Seita.7G017400, Seita.7G044900, Seita.5G275100,
Seita.7G043800, Seita.9G039400, Seita.1G233000, Seita.8G118500, Seita.5G100900, Seita.9G404300, Seita.2G299300, Seita.2G225500, Seita.3G311700, Seita.5G055100, Seita.2G295000, Seita.4G024600, Seita.7G287200, Seita.2G141700, Seita.J016600, Seita.3G233700, Seita.9G103100, Seita.8G053500, Seita.3G389100, Seita.9G239800, Seita.8G033400, Seita.2G028000, Seita.2G013800, Seita.4G004500, Seita.6G054300,
Seita.1G186600, Seita.9G385900, Seita.5G296100, Seita.9G188100, Seita.4G046200, Seita.2G398200, Seita.1G374600, Seita.1G298000, Seita.6G180400, Seita.6G230200, Seita.6G045700, Seita.2G175100, Seita.9G387500, Seita.7G315700, Seita.3G254600, Seita.2G191600, Seita.6G096200, Seita.5G034500, Seita.1G125200, Seita.9G407700, Seita.9G320400, Seita.1G145900, Seita.6G191100, Seita.5G102600, Seita.8G190800,
Seita.3G030600, Seita.5G276900, Seita.8G249400, Seita.7G053800, Seita.1G209900, Seita.2G071300, Seita.4G049900, Seita.1G278300, Seita.6G138400, Seita.3G347000, Seita.8G087700, Seita.9G142100, Seita.5G100300, Seita.9G169700, Seita.5G226800, Seita.1G198900, Seita.2G084900, Seita.4G210300, Seita.8G226500, Seita.5G158300, Seita.8G009300, Seita.5G172900, Seita.6G022100, Seita.3G008700, Seita.8G042700,
Seita.5G149900, Seita.9G166100, Seita.9G338700, Seita.7G058800, Seita.2G273100, Seita.7G299900, Seita.3G072800, Seita.5G192200, Seita.3G001500, Seita.9G477900, Seita.9G289500, Seita.1G231000, Seita.7G093900, Seita.8G251600, Seita.3G258200, Seita.5G139800, Seita.2G297400, Seita.3G380900, Seita.9G045500, Seita.4G235500, Seita.2G071000, Seita.2G085300, Seita.6G056900, Seita.9G320300, Seita.2G405500,
Seita.5G193300, Seita.2G272600, Seita.4G011100, Seita.1G182800, Seita.3G360000, Seita.5G442800, Seita.1G205900, Seita.9G422600, Seita.7G056300, Seita.4G174100, Seita.6G226000, Seita.9G354100, Seita.3G096200, Seita.7G191900, Seita.8G180100, Seita.4G110200, Seita.9G436600, Seita.4G226800, Seita.9G312800, Seita.8G084300, Seita.7G058400, Seita.7G254400, Seita.J005500, Seita.2G375000, Seita.7G001800,
Seita.2G166200, Seita.7G042000, Seita.7G311900, Seita.4G174800, Seita.1G376100, Seita.2G437600, Seita.5G237700, Seita.8G052800, Seita.9G253600

Regulon: Seita.3G016200 targets
